# Chromatin organisation > histone chaperone activities > histone chaperone (NAP)

Organism: Avicennia marina
Source: MapMan bin assignment (PLAZA 5.0)

Genes assigned to this bin (3):
- MSTRG.22573
- MSTRG.19502
- MSTRG.10552

Identifier: 12.2.6
Parent bin: Chromatin organisation > histone chaperone activities
